Pathway: Aminoacyl-tRNA biosynthesis - Candidatus Electrothrix sp. GW3-4
KEGG pathway elgw00970
Organism: Candidatus Electrothrix sp. GW3-4 (Prokaryotes > Bacteria > Thermodesulfobacteriota > Electrothrix)
The steps and any description are KEGG's general ones. This genome's genes are matched to them by orthology.
Only part of this genome's gene assignments is listed here.
Class: Genetic Information Processing > Translation

[Reactions]
L-Tyrosine => L-Tyrosyl-tRNA(Tyr). ATP + L-Tyrosine + tRNA(Tyr) <=> AMP + Diphosphate + L-Tyrosyl-tRNA(Tyr) (R02918, EC 6.1.1.1). Catalysed by tyrosyl-tRNA synthetase: tyrS (WGN25_05010).
L-Arginine => L-Arginyl-tRNA(Arg). ATP + L-Arginine + tRNA(Arg) <=> AMP + Diphosphate + L-Arginyl-tRNA(Arg) (R03646, EC 6.1.1.19). Catalysed by arginyl-tRNA synthetase: argS (WGN25_07350).
L-Asparagine => L-Asparaginyl-tRNA(Asn). ATP + L-Asparagine + tRNA(Asn) <=> AMP + Diphosphate + L-Asparaginyl-tRNA(Asn) (R03648, EC 6.1.1.22). Catalysed by asparaginyl-tRNA synthetase: asnS (WGN25_20050).
L-Asparaginyl-tRNA(Asn) => L-Aspartyl-tRNA(Asn). L-Asparaginyl-tRNA(Asn) + L-Glutamate + Orthophosphate + ADP <=> L-Aspartyl-tRNA(Asn) + L-Glutamine + ATP + H2O (R04212, EC 6.3.5.6). Catalysed by aspartyl-tRNA(Asn)/glutamyl-tRNA(Gln) amidotransferase subunit B: gatB (WGN25_00300); aspartyl-tRNA(Asn)/glutamyl-tRNA(Gln) amidotransferase subunit C: gatC (WGN25_13385).
L-Cysteine => L-Cysteinyl-tRNA(Cys). ATP + L-Cysteine + tRNA(Cys) <=> AMP + Diphosphate + L-Cysteinyl-tRNA(Cys) (R03650, EC 6.1.1.16). Catalysed by cysteinyl-tRNA synthetase: cysS (WGN25_03950), cysS (WGN25_12555).
Glutaminyl-tRNA => L-Glutamyl-tRNA(Gln). Glutaminyl-tRNA + L-Glutamate + Orthophosphate + ADP <=> L-Glutamyl-tRNA(Gln) + L-Glutamine + ATP + H2O (R03905, EC 6.3.5.7). Catalysed by aspartyl-tRNA(Asn)/glutamyl-tRNA(Gln) amidotransferase subunit B: gatB; aspartyl-tRNA(Asn)/glutamyl-tRNA(Gln) amidotransferase subunit C: gatC.
Glycine => Glycyl-tRNA(Gly). ATP + Glycine + tRNA(Gly) <=> AMP + Diphosphate + Glycyl-tRNA(Gly) (R03654, EC 6.1.1.14). Catalysed by glycyl-tRNA synthetase alpha chain: glyQ (WGN25_19235); glycyl-tRNA synthetase beta chain: glyS (WGN25_13445).
L-Histidine => L-Histidyl-tRNA(His). ATP + L-Histidine + tRNA(His) <=> AMP + Diphosphate + L-Histidyl-tRNA(His) (R03655, EC 6.1.1.21). Catalysed by histidyl-tRNA synthetase: hisS (WGN25_05645).
L-Isoleucine => L-Isoleucyl-tRNA(Ile). ATP + L-Isoleucine + tRNA(Ile) <=> AMP + Diphosphate + L-Isoleucyl-tRNA(Ile) (R03656, EC 6.1.1.5). Catalysed by isoleucyl-tRNA synthetase: ileS (WGN25_00530).
L-Leucine => L-Leucyl-tRNA. ATP + L-Leucine + tRNA(Leu) <=> AMP + Diphosphate + L-Leucyl-tRNA (R03657, EC 6.1.1.4). Catalysed by leucyl-tRNA synthetase: leuS (WGN25_14350).
L-Lysine => L-Lysyl-tRNA. ATP + L-Lysine + tRNA(Lys) <=> AMP + Diphosphate + L-Lysyl-tRNA (R03658, EC 6.1.1.6). Catalysed by lysyl-tRNA synthetase, class II: lysS (WGN25_10680).
L-Methionyl-tRNA + 10-Formyltetrahydrofolate <=> Tetrahydrofolate + N-Formylmethionyl-tRNA (R03940, EC 2.1.2.9). Catalysed by methionyl-tRNA formyltransferase: fmt (WGN25_16450).
L-Phenylalanine => L-Phenylalanyl-tRNA(Phe). ATP + L-Phenylalanine + tRNA(Phe) <=> AMP + Diphosphate + L-Phenylalanyl-tRNA(Phe) (R03660, EC 6.1.1.20). Catalysed by phenylalanyl-tRNA synthetase alpha chain: pheS (WGN25_04675).
L-Serine => L-Seryl-tRNA(Ser). ATP + L-Serine + tRNA(Ser) <=> AMP + Diphosphate + L-Seryl-tRNA(Ser) (R03662, EC 6.1.1.11). Catalysed by seryl-tRNA synthetase: serS (WGN25_08300).
L-Threonine => L-Threonyl-tRNA(Thr). ATP + L-Threonine + tRNA(Thr) <=> AMP + Diphosphate + L-Threonyl-tRNA(Thr) (R03663, EC 6.1.1.3). Catalysed by threonyl-tRNA synthetase: thrS (WGN25_04655).
L-Tryptophan => L-Tryptophanyl-tRNA(Trp). ATP + L-Tryptophan + tRNA(Trp) <=> AMP + Diphosphate + L-Tryptophanyl-tRNA(Trp) (R03664, EC 6.1.1.2). Catalysed by tryptophanyl-tRNA synthetase: trpS (WGN25_09700).
L-Aspartate => L-Aspartyl-tRNA(Asp). tRNA(Asp) + L-Aspartate + ATP <=> L-Aspartyl-tRNA(Asp) + Diphosphate + AMP (R05577, EC 6.1.1.12). Catalysed by aspartyl-tRNA synthetase: aspS (WGN25_05650).
L-Glutamate => L-Glutamyl-tRNA(Glu). tRNA(Glu) + L-Glutamate + ATP <=> L-Glutamyl-tRNA(Glu) + Diphosphate + AMP (R05578, EC 6.1.1.17). Catalysed by glutamyl-tRNA synthetase: gltX (WGN25_10380).
L-Serine => L-Seryl-tRNA(Sec). ATP + L-Serine + tRNA(Sec) <=> AMP + Diphosphate + L-Seryl-tRNA(Sec) (R08218, EC 6.1.1.11). Catalysed by seryl-tRNA synthetase: serS.
L-Seryl-tRNA(Sec) => L-Selenocysteinyl-tRNA(Sec). L-Seryl-tRNA(Sec) + Selenophosphoric acid <=> L-Selenocysteinyl-tRNA(Sec) + Orthophosphate (R08219, EC 2.9.1.1). Catalysed by L-seryl-tRNA(Ser) seleniumtransferase: selA (WGN25_02760).

[Other genes on the map]
WGN25_02285: tRNA-Tyr [K14236]
